Pathway: Integrated stress response (ISR) signaling pathway - Folsomia candida
KEGG pathway fcd04156
Organism: Folsomia candida (Eukaryotes > Animals > other Arthropods > Springtails)
Derived from the reference map by orthology, which does not show that the pathway is active here.
Class: Cellular Processes > Cell growth and death

## Genes
- eIF2alpha (110842565): eukaryotic translation initiation factor 2 subunit 1-like [K03237]
- eIF2beta (110849347): eukaryotic translation initiation factor 2 subunit 2-like [K03238]
- eIF2Balpha (110848655): translation initiation factor eIF-2B subunit alpha [K03239]
- eIF2Bepsilon (110859021): translation initiation factor eIF-2B subunit epsilon [K03240]
- eIF2Bgamma (110852925): translation initiation factor eIF-2B subunit gamma [K03241]
- eIF2gamma (110845782): translation initiation factor 2 subunit 3 [K03242]
- eIF2Bdelta (110852784): translation initiation factor eIF-2B subunit delta [K03680]
- eIF2Bbeta (110845241): translation initiation factor eIF-2B subunit beta [K03754]
- Hsc70-5 (110846139): stress-70 protein, mitochondrial-like [K04043]
- 110844947: 60 kDa heat shock protein, mitochondrial-like [K04077; EC 5.6.1.7]
- 110845775: heat shock protein 83-like [K04079]
- Hsp83 (110846507): heat shock protein 83 [K04079]
- crc (110848208): cyclic AMP-dependent transcription factor ATF-4 [K04374]
- 110846795: serine/threonine-protein phosphatase PP1-alpha catalytic subunit-like [K06269; EC 3.1.3.16]
- 110848054: serine/threonine-protein phosphatase PP1-beta catalytic subunit [K06269; EC 3.1.3.16]
- 110848297: serine/threonine-protein phosphatase PP1-like [K06269; EC 3.1.3.16]
- 110850710: serine/threonine-protein phosphatase alpha-2 isoform [K06269; EC 3.1.3.16]
- 110856373: serine/threonine-protein phosphatase PP1-beta catalytic subunit-like [K06269; EC 3.1.3.16]
- Tor (110851607): serine/threonine-protein kinase mTOR-like [K07203; EC 2.7.11.1]
- raptor (110848463): regulatory-associated protein of mTOR-like isoform X1 [K07204]
- 110844715: putative glutathione-specific gamma-glutamylcyclotransferase 2 [K07232; EC 4.3.2.7]
- 110845087: putative glutathione-specific gamma-glutamylcyclotransferase 2 [K07232; EC 4.3.2.7]
- 110853673: target of rapamycin complex subunit lst8-like [K08266]
- 110852530: gamma-aminobutyric acid receptor-associated protein [K08341]
- Hsc70-3 (110842670): heat shock 70 kDa protein cognate 3 [K09490; EC 5.6.1.10]
- 110855195: 78 kDa glucose-regulated protein-like [K09490; EC 5.6.1.10]
- 110860232: 78 kDa glucose-regulated protein-like isoform X1 [K09490; EC 5.6.1.10]
- 110860937: 78 kDa glucose-regulated protein-like [K09490; EC 5.6.1.10]
- Gcn2 (110842970): eIF-2-alpha kinase GCN2-like [K16196; EC 2.7.11.1]
- Tti1 (110853569): uncharacterized protein LOC110853569 [K20403]
- 110851861: coiled-coil-helix-coiled-coil-helix domain-containing protein 2-like [K22758]
- 110841865: metalloendopeptidase OMA1, mitochondrial [K23010; EC 3.4.24.-]
